SEMA4G: predicted functional interactions
Reactome functional interaction network. Organism: Homo sapiens.

SEMA4G has a predicted functional interaction (classifier score) with PLXNB1 (0.91), PLXNB2 (0.90), PLXNB3 (0.91), SEMA4C (0.89), SEMA4D (0.91), SEMA5B (0.91).